Organism: Mus musculus (translated from human by orthology)

Regulation collected from pathway and interaction resources:
Ar (Androgen receptor) regulates transcription of [this gene product] [HTRIdb; PMID 20610535]
E2f4 (Transcription factor E2F4) regulates transcription of [this gene product] [HTRIdb; PMID 17531812]
Binding partners, no direction known: Bag4 [HINT, HuRI, IntAct; PMID 33961781, 32296183]

Target: 4930453N24Rik
Identifier: Q3TTL0
Protein name: Uncharacterized protein C3orf38 homolog